Hyaluronan biosynthesis in Zosterops lateralis melanops

Class: Glycan biosynthesis. Proteins placed by automatic annotation (unreviewed entries).

Member: hyaluronan synthase (EC 2.4.1.212). Genes: ENSZLMG00000014596.1 (A0A8D2PYZ3)
  [hyaluronan](n) + UDP-N-acetyl-alpha-D-glucosamine = N-acetyl-beta-D-glucosaminyl-(1->4)-[hyaluronan](n) + UDP + H(+) [RHEA:20465]
  N-acetyl-beta-D-glucosaminyl-(1->4)-[hyaluronan](n) + UDP-alpha-D-glucuronate = [hyaluronan](n+1) + UDP + H(+) [RHEA:12528]
